# Pentose and glucuronate interconversions - Amycolatopsis japonica
KEGG pathway aja00040
Organism: Amycolatopsis japonica (Prokaryotes > Bacteria > Actinomycetota > Amycolatopsis)
The steps and any description are KEGG's general ones. This genome's genes are matched to them by orthology.
Class: Metabolism > Carbohydrate metabolism

Reactions:
* UDP-glucose <=> UDP-glucuronate. UDP-glucose + H2O + 2 NAD+ <=> UDP-glucuronate + 2 NADH + 2 H+ (R00286, EC 1.1.1.22). Catalysed by UDPglucose 6-dehydrogenase: AJAP_00520, AJAP_05800, AJAP_12380, ugd (AJAP_23440).
* Xylitol <=> D-Xylulose. Xylitol + NAD+ <=> D-Xylulose + NADH + H+ (R01896, EC 1.1.1.14). Catalysed by L-iditol 2-dehydrogenase: AJAP_08340.
* D-Xylulose <=> D-Xylulose 5-phosphate. ATP + D-Xylulose <=> ADP + D-Xylulose 5-phosphate (R01639, EC 2.7.1.17). Catalysed by xylulokinase: AJAP_13815, xylB (AJAP_36000).
* D-Glucose 1-phosphate => UDP-glucose. UTP + D-Glucose 1-phosphate <=> Diphosphate + UDP-glucose (R00289, EC 2.7.7.9). Catalysed by UTP--glucose-1-phosphate uridylyltransferase: AJAP_03770.
* D-Xylose <=> D-Xylulose (R01432, EC 5.3.1.5). Catalysed by xylose isomerase: xylA (AJAP_18100).
* Xylitol => D-Xylose. Xylitol + Oxygen <=> D-Xylose + Hydrogen peroxide (R07152, EC 1.1.3.41). Catalysed by alditol oxidase: xyoA (AJAP_21525).
* D-Ribulose 5-phosphate <=> D-Xylulose 5-phosphate (R01529, EC 5.1.3.1). Catalysed by ribulose-phosphate 3-epimerase: rpe (AJAP_25030).
* D-Ribulose <=> D-Ribulose 5-phosphate. ATP + D-Ribulose <=> ADP + D-Ribulose 5-phosphate (R01526, EC 2.7.1.16, 2.7.1.47). Catalysed by L-ribulokinase: araB (AJAP_17325); D-ribulokinase: AJAP_39020.
* D-Ribulose 1-phosphate <=> Glycerone phosphate + Glycolaldehyde (R12696, EC 4.1.2.17). Catalysed by L-fuculose-phosphate aldolase: AJAP_38975.
* L-Arabinose <=> L-Ribulose (R01761, EC 5.3.1.4). Catalysed by L-arabinose isomerase: araA (AJAP_17335).
* L-Ribulose <=> L-Ribulose 5-phosphate. ATP + L-Ribulose <=> ADP + L-Ribulose 5-phosphate (R02439, EC 2.7.1.16). Catalysed by L-ribulokinase: araB.
* L-Ribulose 5-phosphate <=> D-Xylulose 5-phosphate (R05850, EC 5.1.3.4). Catalysed by L-ribulose-5-phosphate 4-epimerase: AJAP_17330.
